Purine catabolism in Shewanella halifaxensis HAW EB4
Subsystem of AGORA2 Shewanella halifaxensis HAW EB4, a genome-scale metabolic model of Shewanella halifaxensis HAW EB4, version 2.01. It holds 12 reactions and 20 genes.

- 5-amino-1-(5-phospho-D-ribosyl)imidazole-4-carboxylate + H+ → 5-amino-1-(5-phospho-D-ribosyl)imidazole + CO2 in the cytosol. 5aizc decarboxylase (EC 4.1.1.21), encoded by (unknown gene and Shewanella_halifaxensis_HAW_EB4__.RAST.CDS.1335) or Shewanella_halifaxensis_HAW_EB4__.RAST.CDS.1335.
- Adenosine + H2O + H+ → Inosine + Ammonium in the cytosol. Adenosine Deaminase (EC 3.5.4.4), encoded by Shewanella_halifaxensis_HAW_EB4__.RAST.CDS.3721.
- Inosine + phosphate ⇌ Hypoxanthine + alpha-D-Ribose 1-phosphate in the cytosol. Purine-Nucleoside Phosphorylase (Inosine) (EC 2.4.2.1, 2.4.2.15), encoded by (Shewanella_halifaxensis_HAW_EB4__.RAST.CDS.4136 or Shewanella_halifaxensis_HAW_EB4__.RAST.CDS.784 or Shewanella_halifaxensis_HAW_EB4__.RAST.CDS.3348) or Shewanella_halifaxensis_HAW_EB4__.RAST.CDS.2722.
- Deoxyinosine + phosphate ⇌ 2-Deoxy-D-ribose 1-phosphate + Hypoxanthine in the cytosol. Purine-Nucleoside Phosphorylase (Deoxyinosine) (EC 2.4.2.1, 2.4.2.4), encoded by (Shewanella_halifaxensis_HAW_EB4__.RAST.CDS.4136 or Shewanella_halifaxensis_HAW_EB4__.RAST.CDS.3348 or Shewanella_halifaxensis_HAW_EB4__.RAST.CDS.784) or Shewanella_halifaxensis_HAW_EB4__.RAST.CDS.2722.
- 2-deoxyadenosine + phosphate ⇌ 2-Deoxy-D-ribose 1-phosphate + Adenine in the cytosol. Purine-Nucleoside Phosphorylase (Deoxyadenosine) (EC 2.4.2.1), encoded by (Shewanella_halifaxensis_HAW_EB4__.RAST.CDS.784 or Shewanella_halifaxensis_HAW_EB4__.RAST.CDS.4136 or Shewanella_halifaxensis_HAW_EB4__.RAST.CDS.3348) or Shewanella_halifaxensis_HAW_EB4__.RAST.CDS.2722.
- Deoxyguanosine + phosphate ⇌ 2-Deoxy-D-ribose 1-phosphate + Guanine in the cytosol. Purine-Nucleoside Phosphorylase (Deoxyguanosine) (EC 2.4.2.1, 2.4.2.4), encoded by (Shewanella_halifaxensis_HAW_EB4__.RAST.CDS.784 or Shewanella_halifaxensis_HAW_EB4__.RAST.CDS.4136 or Shewanella_halifaxensis_HAW_EB4__.RAST.CDS.3348) or Shewanella_halifaxensis_HAW_EB4__.RAST.CDS.2722.
- Guanine + H2O + H+ → Ammonium + Xanthine in the cytosol. Guanine Deaminase (EC 3.5.4.3), encoded by Shewanella_halifaxensis_HAW_EB4__.RAST.CDS.709 or Shewanella_halifaxensis_HAW_EB4__.RAST.CDS.3545.
- Diphosphate + Xanthosine 5-phosphate ⇌ 5-Phospho-alpha-D-ribose 1-diphosphate + Xanthine in the cytosol. Xanthine phosphoribosyltransferase, reversible (EC 2.4.2.22, 2.4.2.8), encoded by (Shewanella_halifaxensis_HAW_EB4__.RAST.CDS.945 or Shewanella_halifaxensis_HAW_EB4__.RAST.CDS.806) or Shewanella_halifaxensis_HAW_EB4__.RAST.CDS.1968.
- H2O + NAD+ + Xanthine → H+ + NADH + Urate in the cytosol. Xanthine:NAD+ Oxidoreductase (EC 1.17.1.4), encoded by Shewanella_halifaxensis_HAW_EB4__.RAST.CDS.702 and Shewanella_halifaxensis_HAW_EB4__.RAST.CDS.700 and Shewanella_halifaxensis_HAW_EB4__.RAST.CDS.701.
- Guanosine + phosphate ⇌ Guanine + alpha-D-Ribose 1-phosphate in the cytosol. Purine-Nucleoside Phosphorylase (Guanosine) (EC 2.4.2.1, 2.4.2.15), encoded by (Shewanella_halifaxensis_HAW_EB4__.RAST.CDS.3348 or Shewanella_halifaxensis_HAW_EB4__.RAST.CDS.4136 or Shewanella_halifaxensis_HAW_EB4__.RAST.CDS.784) or Shewanella_halifaxensis_HAW_EB4__.RAST.CDS.2722.
- Adenosine + H2O → Adenine + D-ribose in the cytosol. adenosine hydrolase (EC 3.2.2.8), encoded by Shewanella_halifaxensis_HAW_EB4__.RAST.CDS.2584 or Shewanella_halifaxensis_HAW_EB4__.RAST.CDS.4592.
- H2O + IMP → Inosine + phosphate in the cytosol. 5-Nucleotidase (IMP) (EC 3.1.3.5, 3.1.3.99), encoded by Shewanella_halifaxensis_HAW_EB4__.RAST.CDS.1463 or Shewanella_halifaxensis_HAW_EB4__.RAST.CDS.3604 or Shewanella_halifaxensis_HAW_EB4__.RAST.CDS.2550 or Shewanella_halifaxensis_HAW_EB4__.RAST.CDS.2381.